DUMP biosynthesis in Mycobacteroides stephanolepidis

Class: Pyrimidine metabolism. Proteins placed by automatic annotation (unreviewed entries).

Sub-pathway: dUMP from dCTP
Step 1 of 1: dCTP deaminase (dUMP-forming) (EC 3.5.4.30). Genes: dcd (MSTE_04484, A0A1Z4F3J5)
  dCTP + 2 H2O = dUMP + NH4(+) + diphosphate [RHEA:19205]
